A KEGG organism pathway
Organism: Aeromonas rivuli (Prokaryotes > Bacteria > other Gammaproteobacteria > Aeromonas)
The steps and any description are KEGG's general ones. This genome's genes are matched to them by orthology.

Reaction sequence 1:
(1) D-Galactose <=> alpha-D-Galactose (R10619, EC 5.1.3.3). Catalysed by aldose 1-epimerase: KYK33_18930.
(2) alpha-D-Galactose => alpha-D-Galactose 1-phosphate. ATP + alpha-D-Galactose <=> ADP + alpha-D-Galactose 1-phosphate (R01092, EC 2.7.1.6). Catalysed by galactokinase: galK (KYK33_18925).
(3) alpha-D-Galactose 1-phosphate + UDP-glucose <=> UDP-alpha-D-galactose + D-Glucose 1-phosphate. UDP-glucose + alpha-D-Galactose 1-phosphate <=> D-Glucose 1-phosphate + UDP-alpha-D-galactose (R00955, EC 2.7.7.12). Catalysed by UDPglucose--hexose-1-phosphate uridylyltransferase: KYK33_18920.
(4) UDP-alpha-D-galactose <=> UDP-glucose. UDP-glucose <=> UDP-alpha-D-galactose (R00291, EC 5.1.3.2). Catalysed by UDP-glucose 4-epimerase: galE (KYK33_06105), galE (KYK33_18915).

Further reactions:
D-Tagatose 6-phosphate <=> D-Tagatose 1,6-bisphosphate. D-Tagatose 6-phosphate + ATP <=> D-Tagatose 1,6-bisphosphate + ADP (R03236, EC 2.7.1.11). Catalysed by 6-phosphofructokinase 1: pfkA (KYK33_10950).
D-Tagatose 6-phosphate <=> D-Tagatose 1,6-bisphosphate. CTP + D-Tagatose 6-phosphate <=> CDP + D-Tagatose 1,6-bisphosphate (R03237, EC 2.7.1.11). Catalysed by 6-phosphofructokinase 1: pfkA.
D-Tagatose 6-phosphate <=> D-Tagatose 1,6-bisphosphate. UTP + D-Tagatose 6-phosphate <=> UDP + D-Tagatose 1,6-bisphosphate (R03238, EC 2.7.1.11). Catalysed by 6-phosphofructokinase 1: pfkA.
D-Tagatose 6-phosphate <=> D-Tagatose 1,6-bisphosphate. ITP + D-Tagatose 6-phosphate <=> IDP + D-Tagatose 1,6-bisphosphate (R03239, EC 2.7.1.11). Catalysed by 6-phosphofructokinase 1: pfkA.
Lactose => alpha-D-Glucose + D-Galactose. Lactose + H2O <=> alpha-D-Glucose + D-Galactose (R01678, EC 3.2.1.23). Catalysed by beta-galactosidase: KYK33_18905.
alpha-D-Glucose <=> alpha-D-Glucose 6-phosphate. ATP + alpha-D-Glucose <=> ADP + alpha-D-Glucose 6-phosphate (R01786, EC 2.7.1.2). Catalysed by glucokinase: glk (KYK33_13980).
Galactan => D-Galactose. Galactan + H2O <=> D-Galactose + Galactan (R01105, EC 3.2.1.23). Catalysed by beta-galactosidase: KYK33_18905.
alpha-D-Galactosyl-(1->3)-1D-myo-inositol <=> D-Galactose + myo-Inositol. alpha-D-Galactosyl-(1->3)-1D-myo-inositol + H2O <=> myo-Inositol + D-Galactose (R01194, EC 3.2.1.22). Catalysed by alpha-galactosidase: KYK33_11080.
Raffinose => Sucrose. Raffinose + H2O <=> D-Galactose + Sucrose (R01103, EC 3.2.1.22). Catalysed by alpha-galactosidase: KYK33_11080.
Sucrose => D-Glucose + D-Fructose. Sucrose + H2O <=> D-Fructose + D-Glucose (R00801, EC 3.2.1.20, 3.2.1.26). Catalysed by alpha-glucosidase: malZ (KYK33_19140); beta-fructofuranosidase: KYK33_06885.
Raffinose => Melibiose. Raffinose + H2O <=> Melibiose + D-Fructose (R02410, EC 3.2.1.26). Catalysed by beta-fructofuranosidase: KYK33_06885.
Melibiose => D-Galactose + D-Glucose. Melibiose + H2O <=> D-Galactose + D-Glucose (R01101, EC 3.2.1.22). Catalysed by alpha-galactosidase: KYK33_11080.
Stachyose => D-Galactose + Raffinose. Stachyose + H2O <=> Raffinose + D-Galactose (R03634, EC 3.2.1.22). Catalysed by alpha-galactosidase: KYK33_11080.
Stachyose => D-Gal alpha 1->6D-Gal alpha 1->6D-Glucose. Stachyose + H2O <=> D-Gal alpha 1->6D-Gal alpha 1->6D-Glucose + D-Fructose (R03635, EC 3.2.1.26). Catalysed by beta-fructofuranosidase: KYK33_06885.
D-Gal alpha 1->6D-Gal alpha 1->6D-Glucose => Melibiose + D-Galactose. D-Gal alpha 1->6D-Gal alpha 1->6D-Glucose + H2O <=> D-Galactose + Melibiose (R05549, EC 3.2.1.22). Catalysed by alpha-galactosidase: KYK33_11080.
D-Glucose 1-phosphate <=> UDP-glucose. UTP + D-Glucose 1-phosphate <=> Diphosphate + UDP-glucose (R00289, EC 2.7.7.9). Catalysed by UTP--glucose-1-phosphate uridylyltransferase: galU (KYK33_04255).
D-Glucose 1-phosphate <=> alpha-D-Glucose 6-phosphate (R00959, EC 5.4.2.2). Catalysed by phosphoglucomutase: pgm (KYK33_07535).
3-beta-D-Galactosyl-sn-glycerol <=> Glycerol + D-Galactose. 3-beta-D-Galactosyl-sn-glycerol + H2O <=> D-Galactose + Glycerol (R01104, EC 3.2.1.22). Catalysed by alpha-galactosidase: KYK33_11080.
Epimelibiose <=> D-Mannose + D-Galactose. Epimelibiose + H2O <=> D-Mannose + D-Galactose (R01329, EC 3.2.1.22). Catalysed by alpha-galactosidase: KYK33_11080.
Melibiitol <=> D-Sorbitol + D-Galactose. Melibiitol + H2O <=> D-Sorbitol + D-Galactose (R02926, EC 3.2.1.22). Catalysed by alpha-galactosidase: KYK33_11080.

Name of this pathway: Galactose metabolism - Aeromonas rivuli
KEGG pathway ariv00052
Class: Metabolism > Carbohydrate metabolism

Modules complete in this genome:
Galactose degradation, Leloir pathway, galactose => alpha-D-glucose-1P (M00632)
UDP-Gal biosynthesis, Gal => UDP-Gal (M00554)
